Organism: Herbidospora solisilvae. Proteins placed by automatic annotation (unreviewed entries).

Sub-pathway: dUMP from dCTP
Step 1 of 1: dCTP deaminase (dUMP-forming) (EC 3.5.4.30). Genes: dcd (GT755_27315, A0A7C9J6U5)
  dCTP + 2 H2O = dUMP + NH4(+) + diphosphate [RHEA:19205]

Sub-pathway: dUMP from dCTP (dUTP route)
Step 2 of 2: dUTP diphosphatase (EC 3.6.1.23). Genes: dut (GT755_07960, A0A7C9NZD0)
  dUTP + H2O = dUMP + diphosphate + H(+) [RHEA:10248]

Pathway: dUMP biosynthesis (pyrimidine metabolism) in Herbidospora solisilvae.
